FMN biosynthesis in Vanilla planifolia

Class: Cofactor biosynthesis. Proteins placed by automatic annotation (unreviewed entries).

Other members. Genes: HPP92_008018 (A0A835RNH8), HPP92_027184 (A0A835U5Y0)
